Organism: Helianthus annuus
Source: MapMan bin assignment (PLAZA 5.0)

Genes assigned to this bin (3):
- HanXRQChr12g0380661
- HanXRQChr16g0503811
- HanXRQChr05g0149791

MapMan bin: Chromatin organisation > histone chaperone activities > HIRA histone chaperone complex > component UBN
Identifier: 12.2.3.2
Parent bin: Chromatin organisation > histone chaperone activities > HIRA histone chaperone complex
